Exopolysaccharide biosynthesis - Paraneptunicella aestuarii
KEGG pathway paew00543
Organism: Paraneptunicella aestuarii (Prokaryotes > Bacteria > other Gammaproteobacteria > Paraneptunicella)
Projected from a reference pathway through KEGG orthologs, so not all of it need apply to this organism.
Class: Metabolism > Glycan biosynthesis and metabolism

Extracellular polysaccharides or exopolysaccharides (EPS) are diverse macromolecules synthesized by microorganisms and secreted into the surrounding environment. Major parts of biofilms for bacterial communities are formed by exopolysaccharides, such as colonic acid, alginate, Psl polysaccharide, poly-N-acetyl-glucosamine and vibrio polysaccharide. Other examples of EPSs include amylovoran and stewartan in plant-pathogenic bacteria, as well as industrially used xanthan.

Genes:
  KIH87_04625: MBOAT family protein [K19294]
  KIH87_05560: glycosyltransferase family 4 protein [K20922]
  cysE (KIH87_14330): serine O-acetyltransferase [K00640; EC 2.3.1.30]
